Organism: Punica granatum
Source: MapMan bin assignment (PLAZA 5.0)

Genes assigned to this bin (1):
- PGR031G0042

MapMan bin: DNA damage response > photoreactivation > class II photolyase (PHR1)
Identifier: 14.9.2
Parent bin: DNA damage response > photoreactivation
